# Arginine and proline metabolism - Paenibacillus bovis
KEGG pathway pbv00330
Organism: Paenibacillus bovis (Prokaryotes > Bacteria > Bacilli > Paenibacillus)
Projected from a reference pathway through KEGG orthologs, so not all of it need apply to this organism.
Class: Metabolism > Amino acid metabolism

Proline biosynthesis, glutamate => proline (module M00015, complete in this genome)
Step 1: L-Glutamate => L-Glutamyl 5-phosphate. ATP + L-Glutamate <=> ADP + L-Glutamyl 5-phosphate (R00239, EC 2.7.2.11). Catalysed by glutamate 5-kinase: AR543_16245.
Step 2: L-Glutamyl 5-phosphate => L-Glutamate 5-semialdehyde. L-Glutamate 5-semialdehyde + Orthophosphate + NADP+ <=> L-Glutamyl 5-phosphate + NADPH + H+ (R03313, EC 1.2.1.41). Catalysed by glutamate-5-semialdehyde dehydrogenase: AR543_16250.
Step 3: L-Glutamate 5-semialdehyde <=> (S)-1-Pyrroline-5-carboxylate. L-Glutamate 5-semialdehyde <=> (S)-1-Pyrroline-5-carboxylate + H2O (R03314). Non-enzymatic.
Step 4: (S)-1-Pyrroline-5-carboxylate <=> L-Proline. L-Proline + NADP+ <=> (S)-1-Pyrroline-5-carboxylate + NADPH + H+ (R01251, EC 1.5.1.2). Catalysed by pyrroline-5-carboxylate reductase: AR543_16255.

Proline degradation, proline => glutamate (module M00970, complete in this genome)
Step 1: L-Proline => (S)-1-Pyrroline-5-carboxylate. L-Proline + Quinone <=> (S)-1-Pyrroline-5-carboxylate + Hydroquinone (R01253, EC 1.5.5.2). Catalysed by proline dehydrogenase: AR543_07875, AR543_04055.
Step 2: (S)-1-Pyrroline-5-carboxylate <=> L-Glutamate 5-semialdehyde. L-Glutamate 5-semialdehyde <=> (S)-1-Pyrroline-5-carboxylate + H2O (R03314). Non-enzymatic.
Step 3: L-Glutamate 5-semialdehyde => L-Glutamate. L-Glutamate 5-semialdehyde + NADP+ + H2O <=> L-Glutamate + NADPH + H+ (R13148, EC 1.2.1.88). Catalysed by 1-pyrroline-5-carboxylate dehydrogenase: AR543_07865.

Polyamine biosynthesis, arginine => agmatine => putrescine => spermidine (module M00133, partly present)
Step 1: L-Arginine => Agmatine. L-Arginine <=> Agmatine + CO2 (R00566, EC 4.1.1.19). Catalysed by arginine decarboxylase: AR543_17640.
Step 2: Agmatine => Putrescine. Reaction R01157. No gene is listed for this step.
Step 3: New starting compound: S-Adenosyl-L-methionine => S-Adenosylmethioninamine. S-Adenosyl-L-methionine + H+ <=> S-Adenosylmethioninamine + CO2 (R00178, EC 4.1.1.50). Catalysed by S-adenosylmethionine decarboxylase: AR543_08860, AR543_20025.
Step 4: S-Adenosylmethioninamine + Putrescine => Spermidine. S-Adenosylmethioninamine + Putrescine <=> 5'-Methylthioadenosine + Spermidine (R01920, EC 2.5.1.16). Catalysed by spermidine synthase: AR543_03325, AR543_12270.

Further reactions
* N4-Acetylaminobutanal => 4-Acetamidobutanoate. N4-Acetylaminobutanal + NAD+ + H2O <=> 4-Acetamidobutanoate + NADH + H+ (R05050, EC 1.2.1.3). Catalysed by aldehyde dehydrogenase (NAD+): AR543_04690, AR543_12310, AR543_14095, AR543_19500.
* (S)-1-Pyrroline-5-carboxylate <=> L-Proline. L-Proline + NAD+ <=> (S)-1-Pyrroline-5-carboxylate + NADH + H+ (R01248, EC 1.5.1.2). Catalysed by pyrroline-5-carboxylate reductase: AR543_16255.
* L-Arginine => L-Ornithine. L-Arginine + H2O <=> L-Ornithine + Urea (R00551, EC 3.5.3.1). Catalysed by arginase: AR543_06540.
* N(omega)-Hydroxyarginine => Nitric oxide. 2 N(omega)-Hydroxyarginine + Reduced flavodoxin + 2 Oxygen <=> 2 L-Citrulline + 2 Nitric oxide + Oxidized flavodoxin + 2 H2O (R11713, EC 1.14.14.47). Catalysed by nitric-oxide synthase, bacterial: AR543_00515.
* 4-Guanidinobutanamide => 4-Guanidinobutanoate. 4-Guanidinobutanamide + H2O <=> 4-Guanidinobutanoate + Ammonia (R03180, EC 3.5.1.4). Catalysed by amidase: AR543_04810, AR543_03710, AR543_09620, AR543_05800.
* L-Arginine => N(omega)-Hydroxyarginine. 2 L-Arginine + 2 Reduced flavodoxin + 2 Oxygen <=> 2 N(omega)-Hydroxyarginine + 2 Oxidized flavodoxin + 2 H2O (R11712, EC 1.14.14.47). Catalysed by nitric-oxide synthase, bacterial: AR543_00515.
* Agmatine => N-Carbamoylputrescine. Agmatine + H2O <=> N-Carbamoylputrescine + Ammonia (R01416, EC 3.5.3.12). Catalysed by agmatine deiminase: AR543_04255.
* N-Carbamoylputrescine => Putrescine. N-Carbamoylputrescine + H2O <=> Putrescine + CO2 + Ammonia (R01152, EC 3.5.1.53). Catalysed by N-carbamoylputrescine amidase: AR543_04260.
* 4-Aminobutyraldehyde => 4-Aminobutanoate. 4-Aminobutyraldehyde + NADP+ + H2O <=> 4-Aminobutanoate + NADPH + H+ (R01986, EC 1.2.1.3). Catalysed by aldehyde dehydrogenase (NAD+): AR543_04690, AR543_12310, AR543_14095, AR543_19500.
* 4-Aminobutyraldehyde => 4-Aminobutanoate. 4-Aminobutyraldehyde + NAD+ + H2O <=> 4-Aminobutanoate + NADH + H+ (R02549, EC 1.2.1.3). Catalysed by aldehyde dehydrogenase (NAD+): AR543_04690, AR543_12310, AR543_14095, AR543_19500.
* Putrescine => N-Acetylputrescine. Acetyl-CoA + Putrescine <=> CoA + N-Acetylputrescine (R01154, EC 2.3.1.57). Catalysed by diamine N-acetyltransferase: AR543_14505, AR543_18625, AR543_17705.
* L-Glutamate 5-semialdehyde => L-Glutamate. L-Glutamate 5-semialdehyde + NAD+ + H2O <=> L-Glutamate + NADH + H+ (R00245, EC 1.2.1.88). Catalysed by 1-pyrroline-5-carboxylate dehydrogenase: AR543_07865.
* (S)-1-Pyrroline-5-carboxylate => L-Glutamate. (S)-1-Pyrroline-5-carboxylate + NAD+ + 2 H2O <=> L-Glutamate + NADH + H+ (R00707, EC 1.2.1.88). Catalysed by 1-pyrroline-5-carboxylate dehydrogenase: AR543_07865.
* L-1-Pyrroline-3-hydroxy-5-carboxylate => Hydroxyproline. Hydroxyproline + NAD+ <=> L-1-Pyrroline-3-hydroxy-5-carboxylate + NADH + H+ (R03291, EC 1.5.1.2). Catalysed by pyrroline-5-carboxylate reductase: AR543_16255.
* L-1-Pyrroline-3-hydroxy-5-carboxylate => Hydroxyproline. Hydroxyproline + NADP+ <=> L-1-Pyrroline-3-hydroxy-5-carboxylate + NADPH + H+ (R03293, EC 1.5.1.2). Catalysed by pyrroline-5-carboxylate reductase: AR543_16255.
* L-4-Hydroxyglutamate semialdehyde => L-erythro-4-Hydroxyglutamate. L-erythro-4-Hydroxyglutamate + NADH + H+ <=> L-4-Hydroxyglutamate semialdehyde + NAD+ + H2O (R05051, EC 1.2.1.88). Catalysed by 1-pyrroline-5-carboxylate dehydrogenase: AR543_07865.
* L-erythro-4-Hydroxyglutamate => (4R)-4-Hydroxy-2-oxoglutarate. D-Aspartate + (4R)-4-Hydroxy-2-oxoglutarate <=> Oxaloacetate + L-erythro-4-Hydroxyglutamate (R05053, EC 2.6.1.21). Catalysed by D-alanine transaminase: AR543_15860.
* L-1-Pyrroline-3-hydroxy-5-carboxylate => L-erythro-4-Hydroxyglutamate. L-1-Pyrroline-3-hydroxy-5-carboxylate + NAD+ + 2 H2O <=> L-erythro-4-Hydroxyglutamate + NADH + H+ (R04444, EC 1.2.1.88). Catalysed by 1-pyrroline-5-carboxylate dehydrogenase: AR543_07865.
* L-1-Pyrroline-3-hydroxy-5-carboxylate => L-erythro-4-Hydroxyglutamate. L-1-Pyrroline-3-hydroxy-5-carboxylate + NADP+ + 2 H2O <=> L-erythro-4-Hydroxyglutamate + NADPH + H+ (R04445, EC 1.2.1.88). Catalysed by 1-pyrroline-5-carboxylate dehydrogenase: AR543_07865.

Modules complete in this genome
* Proline biosynthesis, glutamate => proline (M00015)
* Proline degradation, proline => glutamate (M00970)
